Pathway: Glycosaminoglycan biosynthesis - heparan sulfate / heparin - Oncorhynchus masou masou (cherry salmon)
KEGG pathway omm00534
Organism: Oncorhynchus masou masou (cherry salmon) (Eukaryotes > Animals > Fishes > other Teleostei)
Genes are placed on KEGG's reference pathway by orthology. The organism may not use every step.
Class: Metabolism > Glycan biosynthesis and metabolism

[Glycosaminoglycan biosynthesis, linkage tetrasaccharide (module M00057, complete in this genome)]
Step 1: [Protein]-L-serine => (Xyl)1 (Ser)1. UDP-D-xylose + [Protein]-L-serine <=> UDP + G00154 (R05925, EC 2.4.2.26). Catalysed by protein xylosyltransferase: 135524505, 135536638, 135538546, 135553876, 135554360, 135555405.
Step 2: (Xyl)1 (Ser)1 => (Gal)1 (Xyl)1 (Ser)1. UDP-D-galactose + G00154 <=> UDP + G00155 (R05926, EC 2.4.1.133). Catalysed by xylosylprotein 4-beta-galactosyltransferase: 135526738, 135545489.
Step 3: (Gal)1 (Xyl)1 (Ser)1 => (Gal)2 (Xyl)1 (Ser)1. UDP-D-galactose + G00155 <=> UDP + G00156 (R05927, EC 2.4.1.134). Catalysed by galactosylxylosylprotein 3-beta-galactosyltransferase: 135540371, 135542314.
Step 4: (Gal)2 (Xyl)1 (Ser)1 => (Gal)2 (GlcA)1 (Xyl)1 (Ser)1. UDP-D-glucuronate + G00156 <=> UDP + G00157 (R05928, EC 2.4.1.135). Catalysed by galactosylgalactosylxylosylprotein 3-beta-glucuronosyltransferase 3: b3gat3 (135510265).

[Glycosaminoglycan biosynthesis, heparan sulfate backbone (module M00059, complete in this genome)]
Step 1: (Gal)2 (GlcA)1 (Xyl)1 (Ser)1 => (Gal)2 (GlcA)1 (GlcNAc)1 (Xyl)1 (Ser)1. UDP-N-acetyl-D-glucosamine + G00157 <=> UDP + G00162 (R05930, EC 2.4.1.223). Catalysed by alpha-1,4-N-acetylglucosaminyltransferase EXTL2: extl2 (135558401); alpha-1,4-N-acetylglucosaminyltransferase EXTL3: 135505805, 135557903.
Step 2: (Gal)2 (GlcA)1 (GlcNAc)1 (Xyl)1 (Ser)1 => (Gal)2 (GlcA)2 (GlcNAc)1 (Xyl)1 (Ser)1. UDP-D-glucuronate + G00162 <=> UDP + G00163 (R05935, EC 2.4.1.225). Catalysed by glucuronyl/N-acetylglucosaminyl transferase EXT1: 135520979, ext1c (135550061), 135550067, 135552315, ext1b (135552325), 135557591; glucuronyl/N-acetylglucosaminyl transferase EXT2: 135550395, 135557936.
Step 3: (Gal)2 (GlcA)2 (GlcNAc)1 (Xyl)1 (Ser)1 => (Gal)2 (GlcA)2 (GlcNAc)2 (Xyl)1 (Ser)1. UDP-N-acetyl-D-glucosamine + G00163 <=> UDP + G00164 (R05936, EC 2.4.1.224). Catalysed by alpha-1,4-N-acetylglucosaminyltransferase EXTL3: 135505805, 135557903.

[Further reactions]
* G00164 + UDP-D-glucuronate <=> G00165 + UDP (R10138, EC 2.4.1.225). Catalysed by glucuronyl/N-acetylglucosaminyl transferase EXT1: 135520979, ext1c, 135550067, 135552315, ext1b, 135557591; glucuronyl/N-acetylglucosaminyl transferase EXT2: 135550395, 135557936.
* G00165 + UDP-N-acetyl-D-glucosamine <=> G13062 + UDP (R10139, EC 2.4.1.224). Catalysed by glucuronyl/N-acetylglucosaminyl transferase EXT1: 135520979, ext1c, 135550067, 135552315, ext1b, 135557591; glucuronyl/N-acetylglucosaminyl transferase EXT2: 135550395, 135557936.

[Other genes on the map]
* 135509981: heparan sulfate glucosamine 3-O-sulfotransferase 1-like [K01024; EC 2.8.2.23]
* 135511670: heparan sulfate glucosamine 3-O-sulfotransferase 1-like [K01024; EC 2.8.2.23]
* 135513779: heparan sulfate glucosamine 3-O-sulfotransferase 1-like [K01024; EC 2.8.2.23]
* hs3st1 (135526563): (RefSeq) heparan sulfate glucosamine 3-O-sulfotransferase 1 [K01024; EC 2.8.2.23]
* hs3st1l2 (135545603): (RefSeq) heparan sulfate (glucosamine) 3-O-sulfotransferase 1-like 2 isoform X1 [K01024; EC 2.8.2.23]
* glceb (135556081): (RefSeq) D-glucuronyl C5-epimerase B [K01793; EC 5.1.3.17]
* 135526231: bifunctional heparan sulfate N-deacetylase/N-sulfotransferase 1-like isoform X1 [K02576; EC 3.5.1.-, 2.8.2.8]
* 135544096: bifunctional heparan sulfate N-deacetylase/N-sulfotransferase 1-like [K02576; EC 3.5.1.-, 2.8.2.8]
* 135545736: bifunctional heparan sulfate N-deacetylase/N-sulfotransferase 1-like [K02576; EC 3.5.1.-, 2.8.2.8]
* 135550237: bifunctional heparan sulfate N-deacetylase/N-sulfotransferase 1-like [K02576; EC 3.5.1.-, 2.8.2.8]
* 135510992: bifunctional heparan sulfate N-deacetylase/N-sulfotransferase 2-like [K02577; EC 3.5.1.-, 2.8.2.8]
* 135512343: bifunctional heparan sulfate N-deacetylase/N-sulfotransferase 2-like [K02577; EC 3.5.1.-, 2.8.2.8]
* 135531564: bifunctional heparan sulfate N-deacetylase/N-sulfotransferase 4-like [K02579; EC 3.5.1.-, 2.8.2.8]
* 135534408: bifunctional heparan sulfate N-deacetylase/N-sulfotransferase 4-like [K02579; EC 3.5.1.-, 2.8.2.8]
* 135538421: bifunctional heparan sulfate N-deacetylase/N-sulfotransferase 4-like [K02579; EC 3.5.1.-, 2.8.2.8]
* 135503732: heparan sulfate glucosamine 3-O-sulfotransferase 2-like [K07808; EC 2.8.2.29]
* 135553700: heparan sulfate glucosamine 3-O-sulfotransferase 2-like [K07808; EC 2.8.2.29]
* 135555659: heparan sulfate glucosamine 3-O-sulfotransferase 2-like [K07808; EC 2.8.2.29]
* 135505221: heparan sulfate glucosamine 3-O-sulfotransferase 6-like [K07809; EC 2.8.2.30]
* 135511919: heparan sulfate glucosamine 3-O-sulfotransferase 3A1-like [K07809; EC 2.8.2.30]
* 135511920: heparan sulfate glucosamine 3-O-sulfotransferase 3B1-like [K07809; EC 2.8.2.30]
* si:ch211-216b21.2 (135523598): (RefSeq) heparan sulfate glucosamine 3-O-sulfotransferase 3A1 [K07809; EC 2.8.2.30]
* hs3st3b1b (135523600): (RefSeq) heparan sulfate glucosamine 3-O-sulfotransferase 3B1b [K07809; EC 2.8.2.30]
* hs3st3l (135525150): (RefSeq) heparan sulfate (glucosamine) 3-O-sulfotransferase 3-like [K07809; EC 2.8.2.30]
* 135531822: heparan sulfate glucosamine 3-O-sulfotransferase 3B1-like [K07809; EC 2.8.2.30]
* 135519928: heparan sulfate 6-O-sulfotransferase HS6ST2 [K08102; EC 2.8.2.-]
* 135505577: heparan sulfate glucosamine 3-O-sulfotransferase 5-like [K08104; EC 2.8.2.23]
* 135557502: heparan sulfate glucosamine 3-O-sulfotransferase 5 [K08104; EC 2.8.2.23]

[Modules complete in this genome]
* Glycosaminoglycan biosynthesis, linkage tetrasaccharide (M00057)
* Glycosaminoglycan biosynthesis, heparan sulfate backbone (M00059)
